A KEGG organism pathway
Organism: Polynucleobacter necessarius (Prokaryotes > Bacteria > Betaproteobacteria > Polynucleobacter)
Projected from a reference pathway through KEGG orthologs, so not all of it need apply to this organism.
Only part of this genome's gene assignments is listed here.

Reaction sequence 1 (genes listed for only part of it)
Step 1: UDP-N-acetyl-alpha-D-glucosamine => UDP-3-O-(3-hydroxytetradecanoyl)-N-acetylglucosamine. (3R)-3-Hydroxytetradecanoyl-[acyl-carrier protein] + UDP-N-acetyl-alpha-D-glucosamine <=> Acyl-carrier protein + UDP-3-O-(3-hydroxytetradecanoyl)-N-acetylglucosamine (R04567, EC 2.3.1.129). Catalysed by UDP-N-acetylglucosamine acyltransferase: Pnec_0519.
Step 2: UDP-3-O-(3-hydroxytetradecanoyl)-N-acetylglucosamine => UDP-3-O-(3-hydroxytetradecanoyl)-D-glucosamine. UDP-3-O-(3-hydroxytetradecanoyl)-N-acetylglucosamine + H2O <=> UDP-3-O-(3-hydroxytetradecanoyl)-D-glucosamine + Acetate (R04587, EC 3.5.1.108). Catalysed by UDP-3-O-[3-hydroxymyristoyl] N-acetylglucosamine deacetylase: Pnec_0188.
Step 3: UDP-3-O-(3-hydroxytetradecanoyl)-D-glucosamine => UDP-2,3-bis(3-hydroxytetradecanoyl)glucosamine. UDP-3-O-(3-hydroxytetradecanoyl)-D-glucosamine + (3R)-3-Hydroxytetradecanoyl-[acyl-carrier protein] <=> UDP-2,3-bis(3-hydroxytetradecanoyl)glucosamine + Acyl-carrier protein (R04550, EC 2.3.1.191). Catalysed by UDP-3-O-[3-hydroxymyristoyl] glucosamine N-acyltransferase: Pnec_0517.
Step 4: UDP-2,3-bis(3-hydroxytetradecanoyl)glucosamine => Lipid X. UDP-2,3-bis(3-hydroxytetradecanoyl)glucosamine + H2O <=> UMP + Lipid X (R04549, EC 3.6.1.54). Catalysed by UDP-2,3-diacylglucosamine hydrolase: Pnec_0983.
Step 5: UDP-2,3-bis(3-hydroxytetradecanoyl)glucosamine + Lipid X => Lipid A disaccharide. UDP-2,3-bis(3-hydroxytetradecanoyl)glucosamine + Lipid X <=> UDP + Lipid A disaccharide (R04606, EC 2.4.1.182). Catalysed by lipid-A-disaccharide synthase: Pnec_0520.
Step 6: Lipid A disaccharide => 2,3,2'3'-Tetrakis(3-hydroxytetradecanoyl)-D-glucosaminyl-1,6-beta-D-glucosamine 1,4'-bisphosphate. ATP + Lipid A disaccharide <=> ADP + 2,3,2'3'-Tetrakis(3-hydroxytetradecanoyl)-D-glucosaminyl-1,6-beta-D-glucosamine 1,4'-bisphosphate (R04657, EC 2.7.1.130). Catalysed by tetraacyldisaccharide 4'-kinase: Pnec_0312.
Step 7: 2,3,2'3'-Tetrakis(3-hydroxytetradecanoyl)-D-glucosaminyl-1,6-beta-D-glucosamine 1,4'-bisphosphate => 3-Deoxy-D-manno-octulosonyl-lipid IV(A). 2,3,2'3'-Tetrakis(3-hydroxytetradecanoyl)-D-glucosaminyl-1,6-beta-D-glucosamine 1,4'-bisphosphate + CMP-3-deoxy-D-manno-octulosonate <=> 3-Deoxy-D-manno-octulosonyl-lipid IV(A) + CMP (R04658, EC 2.4.99.12). Catalysed by 3-deoxy-D-manno-octulosonic-acid transferase: Pnec_1510.
Step 8: 3-Deoxy-D-manno-octulosonyl-lipid IV(A) => KDO2-lipid IVA. 3-Deoxy-D-manno-octulosonyl-lipid IV(A) + CMP-3-deoxy-D-manno-octulosonate <=> KDO2-lipid IVA + CMP (R05074, EC 2.4.99.13). Catalysed by 3-deoxy-D-manno-octulosonic-acid transferase: Pnec_1510.
Step 9: KDO2-lipid IVA => Lauroyl-KDO2-lipid IV(A). Dodecanoyl-[acyl-carrier protein] + KDO2-lipid IVA <=> Lauroyl-KDO2-lipid IV(A) + Acyl-carrier protein (R05146, EC 2.3.1.241). Catalysed by Kdo2-lipid IVA lauroyltransferase/acyltransferase: Pnec_1720, Pnec_1722.
Step 10: Lauroyl-KDO2-lipid IV(A) => KDO2-lipid A. Reaction R05075.

Further reactions
  Octadecanoyl-[acyl-carrier protein] + H. pylori KDO2-lipid IVA <=> Stearoyl-KDO2-lipid IVA + Acyl-carrier protein (R12193, EC 2.3.1.-). Catalysed by Kdo2-lipid IVA lauroyltransferase/acyltransferase: Pnec_1720, Pnec_1722.
  3-Deoxy-D-manno-octulosonyl-lipid IV(A) + CMP-3-deoxy-D-manno-octulosonate <=> Di[3-deoxy-D-manno-octulosonyl]-lipid IV(A) + CMP (R06285, EC 2.4.99.13). Catalysed by 3-deoxy-D-manno-octulosonic-acid transferase: Pnec_1510.

Other genes on the map
  Pnec_0281: lipopolysaccharide heptosyltransferase I [K02841; EC 2.4.99.23]
  Pnec_1535: lipopolysaccharide heptosyltransferase II [K02843; EC 2.4.99.24]
  Pnec_1248: glycosyl transferase family 9 [K02849; EC 2.4.99.25]

The pathway described above: Lipopolysaccharide biosynthesis - Polynucleobacter necessarius
KEGG pathway pne00540
Class: Metabolism > Glycan biosynthesis and metabolism
